Cell wall > cutin and suberin > cuticular lipid formation > alkane-forming pathway
Cyanidioschyzon merolae, MapMan bin assignment (Mercator4 X4, Ensembl Plants 39)

Identifier: 21.9.1.7
Parent bin: Cell wall > cutin and suberin > cuticular lipid formation
Child terms with annotated genes: Cell wall > cutin and suberin > cuticular lipid formation > alkane-forming pathway > CER1-CER3 alkane-forming complex (1)

Cell wall > cutin and suberin > cuticular lipid formation > alkane-forming pathway > CER1-CER3 alkane-forming complex (1):
CYME_CMP154C
